O-Antigen nucleotide sugar biosynthesis - Plectropomus leopardus (leopard coralgrouper)
KEGG pathway plep00541
Organism: Plectropomus leopardus (leopard coralgrouper) (Eukaryotes > Animals > Fishes > other Teleostei)
Genes are placed on KEGG's reference pathway by orthology. The organism may not use every step.
Class: Metabolism > Glycan biosynthesis and metabolism

CMP-Neu5Ac/Neu5Gc biosynthesis, animals, UDP-GlcNAc => CMP-Neu5Ac => CMP-Neu5Gc (module M00955, complete in this genome):
1) UDP-N-acetyl-alpha-D-glucosamine => N-Acetyl-D-mannosamine. UDP-N-acetyl-alpha-D-glucosamine + H2O <=> N-Acetyl-D-mannosamine + UDP (R00414, EC 3.2.1.183). Catalysed by bifunctional UDP-N-acetylglucosamine 2-epimerase / N-acetylmannosamine kinase: gne (121941973).
2) N-Acetyl-D-mannosamine => N-Acetyl-D-mannosamine 6-phosphate. ATP + N-Acetyl-D-mannosamine <=> ADP + N-Acetyl-D-mannosamine 6-phosphate (R02705, EC 2.7.1.60). Catalysed by bifunctional UDP-N-acetylglucosamine 2-epimerase / N-acetylmannosamine kinase: gne.
3) N-Acetyl-D-mannosamine 6-phosphate <=> N-Acetylneuraminate 9-phosphate. N-Acetylneuraminate 9-phosphate + Orthophosphate <=> N-Acetyl-D-mannosamine 6-phosphate + Phosphoenolpyruvate + H2O (R04435, EC 2.5.1.56, 2.5.1.57). Catalysed by sialic acid synthase: nansa (121942582).
4) N-Acetylneuraminate 9-phosphate => N-Acetylneuraminate. N-Acetylneuraminate 9-phosphate + H2O <=> N-Acetylneuraminate + Orthophosphate (R01805, EC 3.1.3.29). Catalysed by N-acylneuraminate-9-phosphatase: nanp (121954662).
5) N-Acetylneuraminate <=> CMP-N-acetylneuraminate. CTP + N-Acetylneuraminate <=> Diphosphate + CMP-N-acetylneuraminate (R01117, EC 2.7.7.43). Catalysed by N-acylneuraminate/3-deoxy-D-glycero-D-galacto-nononate cytidylyltransferase: 121962198, 121966280.
6) CMP-N-acetylneuraminate => CMP-N-glycoloylneuraminate. CMP-N-acetylneuraminate + 2 Ferrocytochrome b5 + Oxygen + 2 H+ <=> CMP-N-glycoloylneuraminate + 2 Ferricytochrome b5 + H2O (R01115, EC 1.14.18.2). Catalysed by CMP-N-acetylneuraminate monooxygenase: cmah (121961711).

GDP-L-Fuc biosynthesis, GDP-Man => GDP-L-Fuc (module M01016, complete in this genome):
1) GDP-mannose => GDP-4-dehydro-6-deoxy-D-mannose. GDP-mannose <=> GDP-4-dehydro-6-deoxy-D-mannose + H2O (R00888, EC 4.2.1.47). Catalysed by GDPmannose 4,6-dehydratase: gmds (121961989).
2) GDP-4-dehydro-6-deoxy-D-mannose => GDP-L-fucose. GDP-L-fucose + NADP+ <=> GDP-4-dehydro-6-deoxy-D-mannose + NADPH + H+ (R05692, EC 1.1.1.271). Catalysed by GDP-L-fucose synthase: 121940054, 121956450.

Further reactions:
- UDP-glucose => UDP-glucuronate. UDP-glucose + H2O + 2 NAD+ <=> UDP-glucuronate + 2 NADH + 2 H+ (R00286, EC 1.1.1.22). Catalysed by UDPglucose 6-dehydrogenase: ugdh (121942153).
- dTDP-glucose => dTDP-4-oxo-6-deoxy-D-glucose. dTDP-glucose <=> dTDP-4-oxo-6-deoxy-D-glucose + H2O (R06513, EC 4.2.1.46). Catalysed by dTDP-glucose 4,6-dehydratase: tgds (121962970).
- D-Mannose 6-phosphate => 3-Deoxy-D-glycero-D-galacto-non-2-ulopyranosonate 9-phosphate. Phosphoenolpyruvate + D-Mannose 6-phosphate + H2O <=> 3-Deoxy-D-glycero-D-galacto-non-2-ulopyranosonate 9-phosphate + Orthophosphate (R11439, EC 2.5.1.132). Catalysed by sialic acid synthase: nansa.
- 3-Deoxy-D-glycero-D-galacto-non-2-ulopyranosonate => CMP-3-deoxy-D-glycero-D-galacto-non-2-ulopyranosonate. CTP + 3-Deoxy-D-glycero-D-galacto-non-2-ulopyranosonate <=> Diphosphate + CMP-3-deoxy-D-glycero-D-galacto-non-2-ulopyranosonate (R11441, EC 2.7.7.92). Catalysed by N-acylneuraminate/3-deoxy-D-glycero-D-galacto-nononate cytidylyltransferase: 121962198, 121966280.
- D-Mannose 1-phosphate <=> GDP-mannose. GTP + D-Mannose 1-phosphate <=> Diphosphate + GDP-mannose (R00885, EC 2.7.7.13). Catalysed by mannose-1-phosphate guanylyltransferase: gmppaa (121949396), gmppb (121960303).
- Ferrocytochrome b5 + N-Acetylneuraminate => Ferricytochrome b5 + N-Glycoloyl-neuraminate. N-Acetylneuraminate + 2 Ferrocytochrome b5 + Oxygen + 2 H+ <=> N-Glycoloyl-neuraminate + 2 Ferricytochrome b5 + H2O (R01803, EC 1.14.18.2). Catalysed by CMP-N-acetylneuraminate monooxygenase: cmah.
- N-Glycoloyl-neuraminate <=> CMP-N-glycoloylneuraminate. CTP + N-Glycoloyl-neuraminate <=> Diphosphate + CMP-N-glycoloylneuraminate (R04215, EC 2.7.7.43). Catalysed by N-acylneuraminate/3-deoxy-D-glycero-D-galacto-nononate cytidylyltransferase: 121962198, 121966280.
- Ferricytochrome b5 => Ferrocytochrome b5. NADH + 2 Ferricytochrome b5 <=> NAD+ + 2 Ferrocytochrome b5 + H+ (R00100, EC 1.6.2.2). Catalysed by cytochrome-b5 reductase: cyb5r4 (121945910), cyb5r2 (121949702), 121961396, 121966624, 121966784.
- N-Acetylneuraminate => N-Acetyl-D-mannosamine. N-Acetylneuraminate <=> N-Acetyl-D-mannosamine + Pyruvate (R01811, EC 4.1.3.3). Catalysed by N-acetylneuraminate lyase: npl (121938660).
- D-Glucose 1-phosphate <=> UDP-glucose. UTP + D-Glucose 1-phosphate <=> Diphosphate + UDP-glucose (R00289, EC 2.7.7.9). Catalysed by UTP--glucose-1-phosphate uridylyltransferase: 121938123, ugp2b (121954464).
- N-Acetyl-alpha-D-glucosamine 1-phosphate => UDP-N-acetyl-alpha-D-glucosamine. UTP + N-Acetyl-alpha-D-glucosamine 1-phosphate <=> Diphosphate + UDP-N-acetyl-alpha-D-glucosamine (R00416, EC 2.7.7.23). Catalysed by UDP-N-acetylglucosamine/UDP-N-acetylgalactosamine diphosphorylase: uap1 (121941142), uap1l1 (121959751).

Modules complete in this genome:
- CMP-Neu5Ac/Neu5Gc biosynthesis, animals, UDP-GlcNAc => CMP-Neu5Ac => CMP-Neu5Gc (M00955)
- GDP-L-Fuc biosynthesis, GDP-Man => GDP-L-Fuc (M01016)
